Pathway: Cysteine and methionine metabolism - Microvirgula aerodenitrificans
KEGG pathway maer00270
Organism: Microvirgula aerodenitrificans (Prokaryotes > Bacteria > Betaproteobacteria > Microvirgula)
Genes are placed on KEGG's reference pathway by orthology. The organism may not use every step.
Class: Metabolism > Amino acid metabolism

Cysteine and methionine are sulfur-containing amino acids. Cysteine is synthesized from serine through different pathways in different organism groups. In bacteria and plants, cysteine is converted from serine (via acetylserine) by transfer of hydrogen sulfide. In animals, methionine-derived homocysteine is used as sulfur source and its condensation product with serine (cystathionine) is converted to cysteine. Cysteine is metabolized to pyruvate in multiple routes. Methionine is an essential amino acid, which animals cannot synthesize. In bacteria and plants, methionine is synthesized from aspartate. S-Adenosylmethionine (SAM), synthesized from methionine and ATP, is a methyl group donor in many important transfer reactions including DNA methylation for regulation of gene expression. SAM may also be used to regenerate methionine in the methionine salvage pathway.

Cysteine biosynthesis, serine => cysteine (module M00021, complete in this genome)
(1) L-Serine <=> O-Acetyl-L-serine. L-Serine + Acetyl-CoA <=> O-Acetyl-L-serine + CoA (R00586, EC 2.3.1.30). Catalysed by serine O-acetyltransferase: cysE (DAI18_09495), DAI18_12550, cysE (DAI18_05965).
(2) O-Acetyl-L-serine + Hydrogen sulfide => L-Cysteine. O-Acetyl-L-serine + Hydrogen sulfide <=> L-Cysteine + Acetate (R00897, EC 2.5.1.47). Catalysed by cysteine synthase: cysK (DAI18_10920).

Methionine biosynthesis, aspartate => homoserine => methionine (module M00017, partly present)
(1) L-Aspartate => 4-Phospho-L-aspartate. ATP + L-Aspartate <=> ADP + 4-Phospho-L-aspartate (R00480, EC 2.7.2.4). Catalysed by aspartate kinase: DAI18_11920.
(2) 4-Phospho-L-aspartate => L-Aspartate 4-semialdehyde. L-Aspartate 4-semialdehyde + Orthophosphate + NADP+ <=> 4-Phospho-L-aspartate + NADPH + H+ (R02291, EC 1.2.1.11). Catalysed by aspartate-semialdehyde dehydrogenase: asd (DAI18_13595).
(3) L-Aspartate 4-semialdehyde <=> L-Homoserine. L-Homoserine + NAD+ <=> L-Aspartate 4-semialdehyde + NADH + H+ (R01773, EC 1.1.1.3). Catalysed by homoserine dehydrogenase: DAI18_03780. Alternatively: L-Homoserine + NADP+ <=> L-Aspartate 4-semialdehyde + NADPH + H+ (R01775, EC 1.1.1.3). Catalysed by homoserine dehydrogenase: DAI18_03780.
(4) L-Homoserine <=> O-Succinyl-L-homoserine. Succinyl-CoA + L-Homoserine <=> CoA + O-Succinyl-L-homoserine (R01777, EC 2.3.1.46). Catalysed by homoserine O-acetyltransferase/O-succinyltransferase: DAI18_08530.
(5) O-Succinyl-L-homoserine => L-Cystathionine. Reaction R03260. No gene is listed for this step.
(6) From the product of step 3: L-Homoserine => O-Phospho-L-homoserine. Reaction R01771. No gene is listed for this step.
(7) O-Phospho-L-homoserine => L-Cystathionine. Reaction R13363. No gene is listed for this step.
(8) L-Cystathionine => L-Homocysteine. L-Cystathionine + H2O <=> L-Homocysteine + Ammonia + Pyruvate (R01286, EC 4.4.1.13). Catalysed by cysteine-S-conjugate beta-lyase: DAI18_10230.
(9) L-Homocysteine => L-Methionine. 5-Methyltetrahydrofolate + L-Homocysteine <=> Tetrahydrofolate + L-Methionine (R00946, EC 2.1.1.13). Catalysed by 5-methyltetrahydrofolate--homocysteine methyltransferase: DAI18_06010. Alternatively: 5-Methyltetrahydropteroyltri-L-glutamate + L-Homocysteine <=> Tetrahydropteroyltri-L-glutamate + L-Methionine (R04405, EC 2.1.1.14). Catalysed by 5-methyltetrahydropteroyltriglutamate--homocysteine methyltransferase: DAI18_15895.

Methionine degradation (module M00035, partly present)
(1) L-Methionine => S-Adenosyl-L-methionine. Orthophosphate + Diphosphate + S-Adenosyl-L-methionine <=> ATP + L-Methionine + H2O (R00177, EC 2.5.1.6). Catalysed by S-adenosylmethionine synthetase: DAI18_03715.
(2) S-Adenosyl-L-methionine => S-Adenosyl-L-homocysteine. S-Adenosyl-L-methionine + DNA cytosine <=> S-Adenosyl-L-homocysteine + 5-Methylcytosine in DNA (R04858, EC 2.1.1.37). Catalysed by DNA (cytosine-5)-methyltransferase 1: DAI18_18030, DAI18_18330.
(3) S-Adenosyl-L-homocysteine => L-Homocysteine. S-Adenosyl-L-homocysteine + H2O <=> Adenosine + L-Homocysteine (R00192, EC 3.13.2.1). Catalysed by adenosylhomocysteinase: DAI18_09765.
(4) L-Serine + L-Homocysteine => L-Cystathionine. Reaction R01290. No gene is listed for this step.

Further reactions
- S-Adenosylmethioninamine => 5'-Methylthioadenosine. S-Adenosylmethioninamine + Putrescine <=> 5'-Methylthioadenosine + Spermidine (R01920, EC 2.5.1.16). Catalysed by spermidine synthase: DAI18_03635.
- 5'-Methylthioadenosine => S-Methyl-5-thio-D-ribose 1-phosphate. 5'-Methylthioadenosine + Orthophosphate <=> Adenine + S-Methyl-5-thio-D-ribose 1-phosphate (R01402, EC 2.4.2.28). Catalysed by purine-nucleoside/S-methyl-5'-thioadenosine phosphorylase / adenosine deaminase: pgeF (DAI18_01835).
- 4-Methylthio-2-oxobutanoic acid => L-Methionine. 4-Methylthio-2-oxobutanoic acid + L-Glutamate <=> L-Methionine + 2-Oxoglutarate (R07396, EC 2.6.1.57). Catalysed by aromatic-amino-acid transaminase: DAI18_06695.
- Methanethiol => L-Methionine. O-Acetyl-L-homoserine + Methanethiol <=> L-Methionine + Acetate (R00651, EC 2.5.1.49). Catalysed by O-acetylhomoserine (thiol)-lyase: DAI18_10385.
- 5'-Methylthioadenosine => 5'-S-Methyl-5'-thioinosine. 5'-Methylthioadenosine + H2O <=> 5'-S-Methyl-5'-thioinosine + Ammonia (R09660, EC 3.5.4.31). Catalysed by 5-methylthioadenosine/S-adenosylhomocysteine deaminase: DAI18_02785.
- 5'-S-Methyl-5'-thioinosine => S-Methyl-5-thio-D-ribose 1-phosphate. 5'-S-Methyl-5'-thioinosine + Orthophosphate <=> Hypoxanthine + S-Methyl-5-thio-D-ribose 1-phosphate (R09668, EC 2.4.2.44). Catalysed by 5'-methylthioinosine phosphorylase: DAI18_09490.
- L-Homocysteine => L-Methionine. S-Methyl-L-methionine + L-Homocysteine <=> 2 L-Methionine (R11063, EC 2.1.1.10). Catalysed by homocysteine S-methyltransferase: DAI18_13760.
- S-Inosyl-L-homocysteine => S-Adenosyl-L-homocysteine. S-Adenosyl-L-homocysteine + H2O <=> S-Inosyl-L-homocysteine + Ammonia (R00193, EC 3.5.4.28). Catalysed by 5-methylthioadenosine/S-adenosylhomocysteine deaminase: DAI18_02785.
- L-Homoserine => O-Acetyl-L-homoserine. Acetyl-CoA + L-Homoserine <=> CoA + O-Acetyl-L-homoserine (R01776, EC 2.3.1.31). Catalysed by homoserine O-acetyltransferase/O-succinyltransferase: DAI18_08530.
- O-Acetyl-L-homoserine => L-Homocysteine. O-Acetyl-L-homoserine + Hydrogen sulfide <=> L-Homocysteine + Acetate (R01287, EC 2.5.1.49). Catalysed by O-acetylhomoserine (thiol)-lyase: DAI18_10385.
- O-Acetyl-L-homoserine => L-Homocysteine. O-Acetyl-L-homoserine + Thiosulfate + Thioredoxin + H+ <=> L-Homocysteine + Sulfite + Thioredoxin disulfide + Acetate (R02026). Catalysed by O-acetylhomoserine (thiol)-lyase: DAI18_10385.
- 2-Oxobutanoate <=> (S)-2-Aminobutanoate. (S)-2-Aminobutanoate + 2-Oxoglutarate <=> 2-Oxobutanoate + L-Glutamate (R10991, EC 2.6.1.42). Catalysed by branched-chain amino acid aminotransferase: DAI18_09050, DAI18_13185.
- (S)-2-Aminobutanoate => gamma-L-Glutamyl-L-2-aminobutyrate. ATP + L-Glutamate + (S)-2-Aminobutanoate <=> ADP + Orthophosphate + gamma-L-Glutamyl-L-2-aminobutyrate (R10993, EC 6.3.2.2). Catalysed by glutamate---cysteine ligase: gshA (DAI18_05340).
- gamma-L-Glutamyl-L-2-aminobutyrate => Ophthalmate. ATP + gamma-L-Glutamyl-L-2-aminobutyrate + Glycine <=> ADP + Orthophosphate + Ophthalmate (R10994, EC 6.3.2.3). Catalysed by glutathione synthase: DAI18_05335.
- O-Succinyl-L-homoserine => L-Homocysteine. O-Succinyl-L-homoserine + Hydrogen sulfide <=> L-Homocysteine + Succinate (R01288, EC 2.5.1.-). Catalysed by O-succinylhomoserine sulfhydrylase: DAI18_15075.
- L-Cysteine <=> Pyruvate. L-Cysteine + H2O <=> Hydrogen sulfide + Pyruvate + Ammonia (R00782, EC 4.4.1.13). Catalysed by cysteine-S-conjugate beta-lyase: DAI18_10230.
- 3-Sulfino-L-alanine => 3-Sulfinylpyruvate. 3-Sulfino-L-alanine + 2-Oxoglutarate <=> 3-Sulfinylpyruvate + L-Glutamate (R02619, EC 2.6.1.1). Catalysed by aspartate aminotransferase: DAI18_11820, DAI18_13975.
- Mercaptopyruvate => Pyruvate. Mercaptopyruvate + Thioredoxin <=> Hydrogen sulfide + Pyruvate + Thioredoxin disulfide (R03105, EC 2.8.1.2). Catalysed by thiosulfate/3-mercaptopyruvate sulfurtransferase: DAI18_05910.
- L-Cysteine <=> Mercaptopyruvate. L-Cysteine + 2-Oxoglutarate <=> Mercaptopyruvate + Glutamate (R00896, EC 2.6.1.1). Catalysed by aspartate aminotransferase: DAI18_11820, DAI18_13975.
- L-Cysteate <=> 3-Sulfopyruvate. L-Cysteate + 2-Oxoglutarate <=> 3-Sulfopyruvate + L-Glutamate (R02433, EC 2.6.1.1). Catalysed by aspartate aminotransferase: DAI18_11820, DAI18_13975.
- L-Cystine => Thiocysteine. L-Cystine + H2O <=> Pyruvate + Ammonia + Thiocysteine (R02408, EC 4.4.1.13). Catalysed by cysteine-S-conjugate beta-lyase: DAI18_10230.
- L-Serine => Dehydroalanine. L-Serine <=> Dehydroalanine + H2O (R00590, EC 4.3.1.17). Catalysed by L-serine dehydratase: DAI18_11810, DAI18_11815, DAI18_00780; L-serine/L-threonine ammonia-lyase: DAI18_10950.
- O-Phospho-L-serine <=> 3-Phosphonooxypyruvate. O-Phospho-L-serine + 2-Oxoglutarate <=> 3-Phosphonooxypyruvate + L-Glutamate (R04173, EC 2.6.1.52). Catalysed by phosphoserine aminotransferase: DAI18_15750, DAI18_17445.
- 3-Phosphonooxypyruvate <=> 3-Phospho-D-glycerate. 3-Phospho-D-glycerate + NAD+ <=> 3-Phosphonooxypyruvate + NADH + H+ (R01513, EC 1.1.1.95). Catalysed by D-3-phosphoglycerate dehydrogenase / 2-oxoglutarate reductase: DAI18_12275.
- O-Phospho-L-serine => L-Cysteine. O-Phospho-L-serine + Hydrogen sulfide <=> L-Cysteine + Orthophosphate (R07274, EC 2.5.1.47). Catalysed by cysteine synthase: cysK.
- O-Acetyl-L-serine => S-Sulfo-L-cysteine. O-Acetyl-L-serine + Thiosulfate <=> S-Sulfo-L-cysteine + Acetate (R03132, EC 2.5.1.144). Catalysed by S-sulfo-L-cysteine synthase (O-acetyl-L-serine-dependent): DAI18_11885.
- L-Methionine S-oxide => L-Methionine. L-Methionine + Thioredoxin disulfide + H2O <=> L-Methionine S-oxide + Thioredoxin (R02025, EC 1.8.4.14). Catalysed by L-methionine (R)-S-oxide reductase: DAI18_17075.
- (2R)-3-Sulfolactate <=> 3-Sulfopyruvate. (2R)-3-Sulfolactate + NAD+ <=> 3-Sulfopyruvate + NADH + H+ (R07136, EC 1.1.1.37). Catalysed by malate dehydrogenase: DAI18_02730.

Compounds on the reference map, across all species
S-Adenosyl-L-methionine; S-Adenosyl-L-homocysteine; Pyruvate; L-Alanine; L-Aspartate; Glutathione; Sulfate; L-Serine; L-Methionine; Sulfite; L-Cysteine; 2-Oxobutanoate; L-Homocysteine; 5'-Methylthioadenosine; 3-Phospho-D-glycerate; L-Homoserine; Hydrogen sulfide; Methanethiol; L-Aspartate 4-semialdehyde; L-Cystine; L-Cysteate; 3-Sulfino-L-alanine; D-Cysteine; Mercaptopyruvate; O-Acetyl-L-serine; O-Phospho-L-serine; O-Acetyl-L-homoserine; O-Succinyl-L-homoserine; S-Adenosylmethioninamine; 4-Methylthio-2-oxobutanoic acid; 1-Aminocyclopropane-1-carboxylate; L-Homocystine; Thiocysteine; Dehydroalanine; L-Cystathionine; (S)-2-Aminobutanoate; L-Methionine S-oxide; 4-Phospho-L-aspartate; 5-Methylthio-D-ribose; N-Formylmethionine; 3-Phosphonooxypyruvate; S-Inosyl-L-homocysteine; S-Ribosyl-L-homocysteine; S-Methyl-5-thio-D-ribose 1-phosphate; S-Methyl-5-thio-D-ribulose 1-phosphate; Nicotianamine; Aminoacyl-L-methionine; S-Glutathionyl-L-cysteine; 3-Sulfinylpyruvate; 3-Sulfopyruvate; 3-Mercaptolactate; S-Sulfo-L-cysteine; Ethylene; 3-(Methylthio)propanoate; Sulfur dioxide; 1-Deoxy-D-xylulose 5-phosphate; HSO3-; (S)-3-Sulfolactate; (2R)-3-Sulfolactate; 1,2-Dihydroxy-5-(methylthio)pent-1-en-3-one; 2,3-Diketo-5-methylthiopentyl-1-phosphate; 2-Hydroxy-3-keto-5-methylthiopentenyl-1-phosphate; N-Acyl-L-homoserine lactone; 5'-S-Methyl-5'-thioinosine; gamma-L-Glutamyl-L-2-aminobutyrate; Ophthalmate; S-Methyl-1-thio-D-xylulose 5-phosphate

Modules complete in this genome
- Cysteine biosynthesis, serine => cysteine (M00021)

Related pathways
- Glycolysis / Gluconeogenesis; Alanine, aspartate and glutamate metabolism; Glycine, serine and threonine metabolism; Valine, leucine and isoleucine biosynthesis; Taurine and hypotaurine metabolism; Glutathione metabolism; Pyruvate metabolism; Propanoate metabolism; Pantothenate and CoA biosynthesis; Terpenoid backbone biosynthesis; Sulfur metabolism
